EMBL GEMs Fangia hongkongensis FSC776 DSM 21703: Exchange and demand reactions
Organism: Fangia hongkongensis FSC776 DSM 21703
133 reactions.

Boundary reactions, extracellular space, both ways: D-Glucose; H2O; H+; L-Leucine; 3-Methylbutanoic acid; L-Alanine; Chloride; L-alanine-D-glutamate-meso-2,6-diaminoheptanedioate-D-alanine; L-Arabinose; 4-Aminobutanoate; Acetaldehyde; N-Acetyl-D-glucosamine; Acetate; Choline; Phosphate; Adenosine; Ammonium; Adenine; 2-Oxoglutarate; L-Malate; L-Asparagine; L-Cysteine; D-Alanine; L-Glutamine; Glycine; L-Arginine; Allantoin; D Arabinose; Fe3+; L-Lysine; Ornithine; L-Aspartate; Arsenite; Arsenate; Potassium; L-Proline; Cellobiose; Methanol; Butyrate (n-C4:0); Benzoate; Calcium; Choline sulfate; Citrate; Magnesium; Mn2+; Co2+; Zinc; Succinate; Formate; Cold adapted KDO(2)-lipid (A); CO2; Coenzyme A; Cu2+; O2; L-Glutamate; Cytidine; Diacetyl; Deoxyadenosine; Decanoate (n-C10:0); Deoxycytidine; Dodecanoate (n-C12:0); Deoxyribose; D-Serine; Deoxyuridine; D-Galacturonate; Hexadecanoate (n-C16:0); Hexadecenoate (n-C16:1); Octadecanoate (n-C18:0); Octadecenoate (n-C18:1); Tetradecanoate (n-C14:0); Ethanol; H2; Fe2+; Enterochelin; Fe-enterobactin; Fumarate; Sn-Glycero-3-phosphocholine; Glycerophosphoglycerol; Sn-Glycero-3-phospho-1-inositol; Glycerophosphoserine; D-Galactose; D-Gluconate; D-Glucarate; D-Glucuronate; Glycerol 3-phosphate; Glycerol 2-phosphate; (R)-Glycerate; Glycolate; Glycerol; 4-Amino-4-deoxy-L-arabinose modified core oligosaccharide lipid A (G. metallireducens, variant 1); Guanine; Hydrogen sulfide; L-Histidine; 4-Hydroxyphenylacetate; Hypoxanthine; Hexanoate (n-C6:0); Myo-Inositol; KDO(2)-lipid IV(A); Lactose; L-alanine-D-glutamate; L-alanine-L-glutamate; KDO(2)-lipid (A); L-Lactate; Maltoheptaose; D-Mannose; Nitrite; Nitrate; Uridine; Oxaloacetate; Undecaprenyl diphosphate galactose-rhamnose-mannose-abequose-acetyl; Octanoate (n-C8:0); Orotate; Phenylacetic acid; Propionate (n-C3:0); L-Prolinylglycine; Putrescine; Pyruvate; Sulfate; L-Tyrosine; L-Valine; Raffinose; Sulfur; Sucrose; Thymidine; Toluene; Trehalose; Tetradecenoate (n-C14:1).
Boundary reactions, cytosol, leaves the system: 2-Octaprenyl-6-hydroxyphenol; P-Cresol; 4-Hydroxy-benzyl alcohol; 5'-deoxyribose; Heme O; Lipoate (protein bound).